Pathway: Primary bile acid biosynthesis - Alligator mississippiensis (American alligator)
KEGG pathway amj00120
Organism: Alligator mississippiensis (American alligator) (Eukaryotes > Animals > Reptiles > Crocodylia)
The steps and any description are KEGG's general ones. This genome's genes are matched to them by orthology.
Class: Metabolism > Lipid metabolism

beta-Oxidation, peroxisome, tri/dihydroxycholestanoyl-CoA => choloyl/chenodeoxycholoyl-CoA (module M00862, complete in this genome)
(1) (25S)-3alpha,7alpha,12alpha-Trihydroxy-5beta-cholestan-26-oyl-CoA => (24E)-3alpha,7alpha,12alpha-Trihydroxy-5beta-cholest-24-enoyl-CoA. (25S)-3alpha,7alpha,12alpha-Trihydroxy-5beta-cholestan-26-oyl-CoA + Acceptor <=> (24E)-3alpha,7alpha,12alpha-Trihydroxy-5beta-cholest-24-enoyl-CoA + Reduced acceptor (R08735, EC 1.17.99.3). Catalysed by 3alpha,7alpha,12alpha-trihydroxy-5beta-cholestanoyl-CoA 24-hydroxylase: ACOX2 (102563802).
(2) (24E)-3alpha,7alpha,12alpha-Trihydroxy-5beta-cholest-24-enoyl-CoA => (24R,25R)-3alpha,7alpha,12alpha,24-Tetrahydroxy-5beta-cholestanoyl-CoA. (24R,25R)-3alpha,7alpha,12alpha,24-Tetrahydroxy-5beta-cholestanoyl-CoA <=> (24E)-3alpha,7alpha,12alpha-Trihydroxy-5beta-cholest-24-enoyl-CoA + H2O (R04813, EC 4.2.1.107). Catalysed by (3R)-3-hydroxyacyl-CoA dehydrogenase / 3a,7a,12a-trihydroxy-5b-cholest-24-enoyl-CoA hydratase / enoyl-CoA hydratase 2: HSD17B4 (102571005).
(3) (24R,25R)-3alpha,7alpha,12alpha,24-Tetrahydroxy-5beta-cholestanoyl-CoA => 3alpha,7alpha,12alpha-Trihydroxy-5beta-24-oxocholestanoyl-CoA. (24R,25R)-3alpha,7alpha,12alpha,24-Tetrahydroxy-5beta-cholestanoyl-CoA + NAD+ <=> 3alpha,7alpha,12alpha-Trihydroxy-5beta-24-oxocholestanoyl-CoA + NADH + H+ (R04812, EC 1.1.1.-). Catalysed by (3R)-3-hydroxyacyl-CoA dehydrogenase / 3a,7a,12a-trihydroxy-5b-cholest-24-enoyl-CoA hydratase / enoyl-CoA hydratase 2: HSD17B4.
(4) 3alpha,7alpha,12alpha-Trihydroxy-5beta-24-oxocholestanoyl-CoA => Choloyl-CoA. Propanoyl-CoA + Choloyl-CoA <=> CoA + 3alpha,7alpha,12alpha-Trihydroxy-5beta-24-oxocholestanoyl-CoA (R03719, EC 2.3.1.176). Catalysed by sterol carrier protein 2: SCP2 (102570791).
(5) New starting compound: (25S)-3alpha,7alpha-Dihydroxy-5beta-cholestanoyl-CoA => (24E)-3alpha,7alpha-Dihydroxy-5beta-cholest-24-enoyl-CoA. (25S)-3alpha,7alpha-Dihydroxy-5beta-cholestanoyl-CoA + Acceptor <=> (24E)-3alpha,7alpha-Dihydroxy-5beta-cholest-24-enoyl-CoA + Reduced acceptor (R08740, EC 1.17.99.3). Catalysed by 3alpha,7alpha,12alpha-trihydroxy-5beta-cholestanoyl-CoA 24-hydroxylase: ACOX2.
(6) (24E)-3alpha,7alpha-Dihydroxy-5beta-cholest-24-enoyl-CoA => (24R,25R)-3alpha,7alpha,24-Trihydroxy-5beta-cholestanoyl-CoA. (24E)-3alpha,7alpha-Dihydroxy-5beta-cholest-24-enoyl-CoA + H2O <=> (24R,25R)-3alpha,7alpha,24-Trihydroxy-5beta-cholestanoyl-CoA (R04809, EC 4.2.1.107). Catalysed by (3R)-3-hydroxyacyl-CoA dehydrogenase / 3a,7a,12a-trihydroxy-5b-cholest-24-enoyl-CoA hydratase / enoyl-CoA hydratase 2: HSD17B4.
(7) (24R,25R)-3alpha,7alpha,24-Trihydroxy-5beta-cholestanoyl-CoA => 3alpha,7alpha-Dihydroxy-5beta-24-oxocholestanoyl-CoA. (24R,25R)-3alpha,7alpha,24-Trihydroxy-5beta-cholestanoyl-CoA + NAD+ <=> 3alpha,7alpha-Dihydroxy-5beta-24-oxocholestanoyl-CoA + NADH + H+ (R04810, EC 1.1.1.-). Catalysed by (3R)-3-hydroxyacyl-CoA dehydrogenase / 3a,7a,12a-trihydroxy-5b-cholest-24-enoyl-CoA hydratase / enoyl-CoA hydratase 2: HSD17B4.
(8) 3alpha,7alpha-Dihydroxy-5beta-24-oxocholestanoyl-CoA => Chenodeoxycholoyl-CoA. Propanoyl-CoA + Chenodeoxycholoyl-CoA <=> CoA + 3alpha,7alpha-Dihydroxy-5beta-24-oxocholestanoyl-CoA (R04811, EC 2.3.1.176). Catalysed by sterol carrier protein 2: SCP2.

Bile acid biosynthesis, cholesterol => cholate/chenodeoxycholate (module M00104, partly present)
(1) Cholesterol => 7alpha-Hydroxycholesterol. Cholesterol + Oxygen + [Reduced NADPH---hemoprotein reductase] <=> 7alpha-Hydroxycholesterol + [Oxidized NADPH---hemoprotein reductase] + H2O (R01463, EC 1.14.14.23). Catalysed by cholesterol 7alpha-monooxygenase: CYP7A1 (102573271).
(2) 7alpha-Hydroxycholesterol => 7alpha-Hydroxycholest-4-en-3-one. Reaction R04263. No gene is listed for this step.
(3) 7alpha-Hydroxycholest-4-en-3-one => 4-Cholesten-7alpha,12alpha-diol-3-one. 7alpha-Hydroxycholest-4-en-3-one + [Reduced NADPH---hemoprotein reductase] + Oxygen <=> 4-Cholesten-7alpha,12alpha-diol-3-one + [Oxidized NADPH---hemoprotein reductase] + H2O (R04826, EC 1.14.14.139). Catalysed by sterol 12-alpha-hydroxylase: CYP8B1 (102573091).
(4) 4-Cholesten-7alpha,12alpha-diol-3-one => 7alpha,12alpha-Dihydroxy-5beta-cholestan-3-one. 7alpha,12alpha-Dihydroxy-5beta-cholestan-3-one + NADP+ <=> 4-Cholesten-7alpha,12alpha-diol-3-one + NADPH + H+ (R04823, EC 1.3.1.3). Catalysed by 3-oxo-5-beta-steroid 4-dehydrogenase: AKR1D1 (102564670).
(5) 7alpha,12alpha-Dihydroxy-5beta-cholestan-3-one => 3alpha,7alpha,12alpha-Trihydroxy-5beta-cholestane. Reaction R04824 or R04825. No gene is listed for this step.
(6) 3alpha,7alpha,12alpha-Trihydroxy-5beta-cholestane => 3alpha,7alpha,12alpha,26-Tetrahydroxy-5beta-cholestane. 3alpha,7alpha,12alpha-Trihydroxy-5beta-cholestane + Oxygen + 2 H+ + 2 Reduced adrenal ferredoxin <=> 3alpha,7alpha,12alpha,26-Tetrahydroxy-5beta-cholestane + H2O + 2 Oxidized adrenal ferredoxin (R04807, EC 1.14.15.15). Catalysed by cholestanetriol 26-monooxygenase: 102562954.
(7) 3alpha,7alpha,12alpha,26-Tetrahydroxy-5beta-cholestane <=> 3alpha,7alpha,12alpha-Trihydroxy-5beta-cholestan-26-al (R08759, EC 1.14.15.15). Catalysed by cholestanetriol 26-monooxygenase: 102562954.
(8) 3alpha,7alpha,12alpha-Trihydroxy-5beta-cholestan-26-al => 3alpha,7alpha,12alpha-Trihydroxy-5beta-cholestanoate. 3alpha,7alpha,12alpha-Trihydroxy-5beta-cholestan-26-al + Oxygen + 2 H+ + 2 Reduced adrenal ferredoxin <=> 3alpha,7alpha,12alpha-Trihydroxy-5beta-cholestanoate + H2O + 2 Oxidized adrenal ferredoxin (R08761, EC 1.14.15.15). Catalysed by cholestanetriol 26-monooxygenase: 102562954.
(9) 3alpha,7alpha,12alpha-Trihydroxy-5beta-cholestanoate => (25R)-3alpha,7alpha,12alpha-Trihydroxy-5beta-cholestan-26-oyl-CoA. Reaction R08733. No gene is listed for this step.
(10) (25R)-3alpha,7alpha,12alpha-Trihydroxy-5beta-cholestan-26-oyl-CoA <=> (25S)-3alpha,7alpha,12alpha-Trihydroxy-5beta-cholestan-26-oyl-CoA (R08734, EC 5.1.99.4). Catalysed by alpha-methylacyl-CoA racemase: AMACR (102573261).
(11) (25S)-3alpha,7alpha,12alpha-Trihydroxy-5beta-cholestan-26-oyl-CoA => (24E)-3alpha,7alpha,12alpha-Trihydroxy-5beta-cholest-24-enoyl-CoA. Reaction R08735 (ACOX2), as in step 1 of module M00862.
(12) (24E)-3alpha,7alpha,12alpha-Trihydroxy-5beta-cholest-24-enoyl-CoA => (24R,25R)-3alpha,7alpha,12alpha,24-Tetrahydroxy-5beta-cholestanoyl-CoA. Reaction R04813 (HSD17B4), as in step 2 of module M00862.
(13) (24R,25R)-3alpha,7alpha,12alpha,24-Tetrahydroxy-5beta-cholestanoyl-CoA => 3alpha,7alpha,12alpha-Trihydroxy-5beta-24-oxocholestanoyl-CoA. Reaction R04812 (HSD17B4), as in step 3 of module M00862.
(14) 3alpha,7alpha,12alpha-Trihydroxy-5beta-24-oxocholestanoyl-CoA => Choloyl-CoA. Reaction R03719 (SCP2), as in step 4 of module M00862.
(15) Choloyl-CoA => Cholic acid. Choloyl-CoA + H2O <=> Cholic acid + CoA (R07296, EC 3.1.2.27). Catalysed by acyl-CoA thioesterase 8: ACOT8 (109282370).
(16) From the product of step 2: 7alpha-Hydroxycholest-4-en-3-one => 7alpha-Hydroxy-5beta-cholestan-3-one. 7alpha-Hydroxy-5beta-cholestan-3-one + NADP+ <=> 7alpha-Hydroxycholest-4-en-3-one + NADPH + H+ (R04817, EC 1.3.1.3). Catalysed by 3-oxo-5-beta-steroid 4-dehydrogenase: AKR1D1.
(17) 7alpha-Hydroxy-5beta-cholestan-3-one => 3alpha,7alpha-Dihydroxy-5beta-cholestane. Reaction R04818 or R04819. No gene is listed for this step.
(18) 3alpha,7alpha-Dihydroxy-5beta-cholestane => 3alpha,7alpha,26-Trihydroxy-5beta-cholestane. 3alpha,7alpha-Dihydroxy-5beta-cholestane + Oxygen + 2 H+ + 2 Reduced adrenal ferredoxin <=> 3alpha,7alpha,26-Trihydroxy-5beta-cholestane + H2O + 2 Oxidized adrenal ferredoxin (R04806, EC 1.14.15.15). Catalysed by cholestanetriol 26-monooxygenase: 102562954.
(19) 3alpha,7alpha,26-Trihydroxy-5beta-cholestane <=> 3alpha,7alpha-Dihydroxy-5beta-cholestan-26-al (R08758, EC 1.14.15.15). Catalysed by cholestanetriol 26-monooxygenase: 102562954.
(20) 3alpha,7alpha-Dihydroxy-5beta-cholestan-26-al => 3alpha,7alpha-Dihydroxy-5beta-cholestanate. 3alpha,7alpha-Dihydroxy-5beta-cholestan-26-al + Oxygen + 2 H+ + 2 Reduced adrenal ferredoxin <=> 3alpha,7alpha-Dihydroxy-5beta-cholestanate + H2O + 2 Oxidized adrenal ferredoxin (R08760, EC 1.14.15.15). Catalysed by cholestanetriol 26-monooxygenase: 102562954.
(21) 3alpha,7alpha-Dihydroxy-5beta-cholestanate => (25R)-3alpha,7alpha-Dihydroxy-5beta-cholestanoyl-CoA. Reaction R08738. No gene is listed for this step.
(22) (25R)-3alpha,7alpha-Dihydroxy-5beta-cholestanoyl-CoA <=> (25S)-3alpha,7alpha-Dihydroxy-5beta-cholestanoyl-CoA (R08739, EC 5.1.99.4). Catalysed by alpha-methylacyl-CoA racemase: AMACR.
(23) (25S)-3alpha,7alpha-Dihydroxy-5beta-cholestanoyl-CoA => (24E)-3alpha,7alpha-Dihydroxy-5beta-cholest-24-enoyl-CoA. Reaction R08740 (ACOX2), as in step 5 of module M00862.
(24) (24E)-3alpha,7alpha-Dihydroxy-5beta-cholest-24-enoyl-CoA => (24R,25R)-3alpha,7alpha,24-Trihydroxy-5beta-cholestanoyl-CoA. Reaction R04809 (HSD17B4), as in step 6 of module M00862.
(25) (24R,25R)-3alpha,7alpha,24-Trihydroxy-5beta-cholestanoyl-CoA => 3alpha,7alpha-Dihydroxy-5beta-24-oxocholestanoyl-CoA. Reaction R04810 (HSD17B4), as in step 7 of module M00862.
(26) 3alpha,7alpha-Dihydroxy-5beta-24-oxocholestanoyl-CoA => Chenodeoxycholoyl-CoA. Reaction R04811 (SCP2), as in step 8 of module M00862.
(27) Chenodeoxycholoyl-CoA => Chenodeoxycholate. Chenodeoxycholate + CoA <=> Chenodeoxycholoyl-CoA + H2O (R03974, EC 3.1.2.27). Catalysed by acyl-CoA thioesterase 8: ACOT8.

Further reactions
  Cholesterol => Cerebrosterol. Cholesterol + [Reduced NADPH---hemoprotein reductase] + Oxygen <=> Cerebrosterol + [Oxidized NADPH---hemoprotein reductase] + H2O (R07207, EC 1.14.14.25). Catalysed by cholesterol 24-hydroxylase: CYP46A1 (102574122).
  Cerebrosterol => (24S)-Cholest-5-ene-3beta,7alpha,24-triol. Cerebrosterol + [Reduced NADPH---hemoprotein reductase] + Oxygen <=> (24S)-Cholest-5-ene-3beta,7alpha,24-triol + [Oxidized NADPH---hemoprotein reductase] + H2O (R07208, EC 1.14.14.26). Catalysed by 24-hydroxycholesterol 7alpha-hydroxylase: CYP39A1 (102560263).
  Cholesterol => 25-Hydroxycholesterol. Cholesterol + Reduced acceptor + Oxygen <=> 25-Hydroxycholesterol + Acceptor + H2O (R07218, EC 1.14.99.38). Catalysed by cholesterol 25-hydroxylase: CH25H (102561874).
  25-Hydroxycholesterol => Cholest-5-ene-3beta,7alpha,25-triol. 25-Hydroxycholesterol + [Reduced NADPH---hemoprotein reductase] + Oxygen <=> Cholest-5-ene-3beta,7alpha,25-triol + [Oxidized NADPH---hemoprotein reductase] + H2O (R07209, EC 1.14.14.29). Catalysed by 25/26-hydroxycholesterol 7alpha-hydroxylase: CYP7B1 (102562782).
  Cholesterol => Cholest-5-ene-3beta,26-diol. Cholesterol + Oxygen + 2 H+ + 2 Reduced adrenal ferredoxin <=> Cholest-5-ene-3beta,26-diol + H2O + 2 Oxidized adrenal ferredoxin (R08505, EC 1.14.15.15). Catalysed by cholestanetriol 26-monooxygenase: 102562954.
  Cholest-5-ene-3beta,26-diol => 7alpha,27-Dihydroxycholesterol. Cholest-5-ene-3beta,26-diol + [Reduced NADPH---hemoprotein reductase] + Oxygen <=> 7alpha,27-Dihydroxycholesterol + [Oxidized NADPH---hemoprotein reductase] + H2O (R07372, EC 1.14.14.23, 1.14.14.29). Catalysed by cholesterol 7alpha-monooxygenase: CYP7A1; 25/26-hydroxycholesterol 7alpha-hydroxylase: CYP7B1.
  3beta-Hydroxy-5-cholestenoate => 3beta,7alpha-Dihydroxy-5-cholestenoate. 3beta-Hydroxy-5-cholestenoate + Oxygen + NADPH + H+ <=> 3beta,7alpha-Dihydroxy-5-cholestenoate + NADP+ + H2O (R08727, EC 1.14.14.29). Catalysed by 25/26-hydroxycholesterol 7alpha-hydroxylase: CYP7B1.
  3alpha,7alpha-Dihydroxy-5beta-cholestane => 3alpha,7alpha,12alpha-Trihydroxy-5beta-cholestane. 3alpha,7alpha-Dihydroxy-5beta-cholestane + [Reduced NADPH---hemoprotein reductase] + Oxygen <=> 3alpha,7alpha,12alpha-Trihydroxy-5beta-cholestane + [Oxidized NADPH---hemoprotein reductase] + H2O (R07204, EC 1.14.14.139). Catalysed by sterol 12-alpha-hydroxylase: CYP8B1.

Modules complete in this genome
  beta-Oxidation, peroxisome, tri/dihydroxycholestanoyl-CoA => choloyl/chenodeoxycholoyl-CoA (M00862)
